MapMan bin: Vesicle trafficking > post-Golgi trafficking > target membrane fusion > membrane fusion complexes > Qa-type SNARE components > SYP4-group component
Species: Physcomitrium patens
Database: MapMan bin assignment (PLAZA 5.0)
Identifier: 22.3.5.1.1.4
Parent bin: Vesicle trafficking > post-Golgi trafficking > target membrane fusion > membrane fusion complexes > Qa-type SNARE components

Genes assigned to this bin (1):
- LOC112286229 (tlg2p-like protein a)
